A KEGG organism pathway
Organism: Rhinopithecus bieti (black snub-nosed monkey) (Eukaryotes > Animals > Mammals > Primates)
Genes are placed on KEGG's reference pathway by orthology. The organism may not use every step.

Interactions and regulation (reference wiring, genes placed by orthology)
- LAMC3 group (LAMC3, LAMB4, LAMA1, LAMA2, LAMA5, LAMA3, LAMA4, LAMB1, LAMB2, LAMB3, LAMC1, LAMC2) activates the complex of ITGB1 + ITGA3.
- VCAM1 activates the complex of ITGA9 + ITGB1.
- FN1 activates the complex of ITGB1 + ITGA5.
- FN1 activates the complex of ITGAV + ITGB1.
- COL1A1 group (COL1A1, COL1A2, COL2A1, COL4A6, COL4A1, COL4A2, COL4A3, COL4A4, COL6A5, COL6A6, COL6A2, COL6A1, COL6A3, COL9A1, COL9A2, COL9A3, 108537207 [COL6A]) activates the complex of ITGB1 + ITGA1.
- LAMC3 group activates the complex of ITGB1 + ITGA1.
- COL1A1 group activates the complex of ITGA2 + ITGB1.
- LAMC3 group activates the complex of ITGA2 + ITGB1.
- CHAD activates the complex of ITGA2 + ITGB1.
- RELN activates the complex of ITGB1 + ITGA3.
- COMP group (COMP, THBS3, THBS4, THBS2, THBS1) activates the complex of ITGB1 + ITGA3.
- LAMC3 group activates the complex of ITGB1 + ITGA6.
- SPP1 activates the complex of ITGA9 + ITGB1.
- TNXB group (TNXB, TNN, TNR, TNC) activates the complex of ITGA9 + ITGB1.
- VCAM1 activates the complex of ITGB1 + 108526617 [ITGA4].
- ICAM4 activates the complex of ITGB1 + 108526617 [ITGA4].
- CDH1 activates the complex of ITGAE + ITGB7.
- ICAM1 group (ICAM1, ICAM2, ICAM3, ICAM4) activates the complex of ITGAL + ITGB2.
- C3 activates the complex of ITGAM + ITGB2.
- ICAM1/ICAM4 activates the complex of ITGAM + ITGB2.
- FGA/FGB/FGG activates the complex of ITGAM + ITGB2.
- FN1 activates the complex of ITGA8 + ITGB1.
- VTN activates the complex of ITGA8 + ITGB1.
- TNXB group activates the complex of ITGA8 + ITGB1.
- FBN1 activates the complex of ITGB1 + ITGA5.
- DSPP activates the complex of ITGB1 + ITGA5.
- SPP1 activates the complex of ITGB1 + ITGA5.
- COMP group activates the complex of ITGB1 + ITGA5.
- SPP1 activates the complex of ITGAV + ITGB1.
- VTN activates the complex of ITGAV + ITGB1.
- VTN activates the complex of ITGAV + ITGB3.
- FN1 activates the complex of ITGAV + ITGB3.
- VWF activates the complex of ITGAV + ITGB3.
- SPP1 activates the complex of ITGAV + ITGB3.
- COL1A1 group activates the complex of ITGA10 + ITGB1.
- COL1A1 group activates the complex of ITGA11 + ITGB1.
- LAMC3 group activates the complex of ITGB1 + ITGA7.
- LAMC3 group activates the complex of ITGA6 + ITGB4.
- FN1 activates the complex of 108526617 [ITGA4] + ITGB7.
- FN1 activates the complex of ITGB1 + 108526617 [ITGA4].
- SPP1 activates the complex of ITGB1 + 108526617 [ITGA4].
- COMP group activates the complex of ITGB1 + 108526617 [ITGA4].
- VCAM1 activates the complex of 108526617 [ITGA4] + ITGB7.
- C3 activates the complex of ITGAX + ITGB2.
- ICAM1/ICAM4 activates the complex of ITGAX + ITGB2.
- FGA/FGB/FGG activates the complex of ITGAX + ITGB2.
- ICAM3 activates the complex of ITGAD + ITGB2.
- VCAM1 activates the complex of ITGAD + ITGB2.
- FGA/FGB/FGG activates the complex of ITGAD + ITGB2.
- The complex of NPNT + FREM2/FREM1 + FRAS1 activates the complex of ITGA8 + ITGB1.
- FN1 activates the complex of ITGA2B + ITGB3.
- VWF activates the complex of ITGA2B + ITGB3.
- COMP group activates the complex of ITGA2B + ITGB3.
- FGA/FGB/FGG activates the complex of ITGA2B + ITGB3.
- COMP group activates the complex of ITGAV + ITGB3.
- VTN activates the complex of ITGAV + ITGB5.
- IBSP activates the complex of ITGAV + ITGB5.
- SPP1 activates the complex of ITGAV + ITGB5.
- DMP1 activates the complex of ITGAV + ITGB3.
- FGA/FGB/FGG activates the complex of ITGAV + ITGB3.
- TGFB1 activates the complex of ITGAV + ITGB5.
- SPP1 activates the complex of 108526617 [ITGA4] + ITGB7.
- FN1 activates the complex of ITGAD + ITGB2.
- VTN activates the complex of ITGA2B + ITGB3.
- FN1 activates the complex of ITGB6 + ITGAV.
- TNXB group activates the complex of ITGB6 + ITGAV.
- FN1 activates the complex of ITGB8 + ITGAV.
- DSPP activates the complex of ITGB6 + ITGAV.
- TGFB1 activates the complex of ITGB6 + ITGAV.
- TGFB1 activates the complex of ITGB8 + ITGAV.
- CHAD group (LAMC3, CHAD, COL1A1, COL1A2, COL2A1, COL4A6, COL4A1, COL4A2, COL4A3, COL4A4, COL6A5, COL6A6, COL6A2, COL6A1, COL6A3, COL9A1, COL9A2, COL9A3, COMP, THBS3, THBS4, THBS2, FREM2, FREM1, DMP1, DSPP, FBN1, FGA, FGB, FGG, LAMB4, FN1, NPNT, LAMA1, LAMA2, TNXB, TNN, TNR, TNC, IBSP, ICAM1, ICAM2, ICAM3, ICAM4, LAMA5, LAMA3, LAMA4, LAMB1, LAMB2, LAMB3, LAMC1, LAMC2, RELN, SPP1, TGFB1, THBS1, C3, VCAM1, VTN, VWF, FRAS1, CDH1, 108537207 [COL6A]) activates the complex of ITGB1 group (ITGB1, ITGB2, ITGB3, ITGB4, ITGB5, ITGB6, ITGB7, ITGB8) + ITGA11 group (ITGA11, ITGA6, ITGA1, ITGA2, ITGA2B, ITGA3, ITGA5, ITGA7, ITGA9, ITGAD, ITGAE, ITGAL, ITGAM, ITGAV, ITGAX, ITGA10, ITGA8, 108526617 [ITGA4]).
- The complex of ITGB1 group + ITGA11 group activates FLNA/FLNB/108518765 [FLNA], TLN1/TLN2, VCL, PXN, ACTN1/ACTN4, FERMT2/FERMT1/FERMT3, the complex of PARVB/PARVG/PARVA + LIMS2/LIMS1 + ILK, PTK2 and SRC.
- PXN activates ACTG1/ACTB/108538232 [ACTB_G1].
- VCL activates ACTG1/ACTB/108538232 [ACTB_G1].
- TLN1/TLN2 activates ACTG1/ACTB/108538232 [ACTB_G1].
- FLNA/FLNB/108518765 [FLNA] activates ACTG1/ACTB/108538232 [ACTB_G1].
- The complex of PARVB/PARVG/PARVA + LIMS2/LIMS1 + ILK activates ACTG1/ACTB/108538232 [ACTB_G1] and ARHGEF6.
- ARHGEF6 activates RAC1 group (RAC1, RAC2, RAC3, 108515883 [RAC1]) and CDC42.
- CDC42 indirectly activates ACTG1/ACTB/108538232 [ACTB_G1].
- RAC1 group indirectly activates ACTG1/ACTB/108538232 [ACTB_G1].
- ACTN1/ACTN4 activates ACTG1/ACTB/108538232 [ACTB_G1].
- SRC activates PIK3R2 group (PIK3R2, PIK3R3, PIK3R1, PIK3CA, PIK3CD, PIK3CB).
- PIK3R2 group indirectly activates AKT3/AKT1/AKT2.
- AKT3/AKT1/AKT2 activates MTOR by phosphorylation.
- PTK2 activates PIK3R2 group.
- ILK inhibits GSK3B by phosphorylation.
- ILK activates AKT3/AKT1/AKT2 by phosphorylation.
- GSK3B inhibits CTNNB1 by phosphorylation.
- CTNNB1 indirectly activates CCND1/CCND2/CCND3.
- EGF group (EGF, VEGFC, VEGFD, HGF, IGF1, PDGFA, PDGFB, PGF, PDGFC, PDGFD, VEGFA, VEGFB) activates EGFR group (EGFR, ERBB2, FLT1, FLT4, IGF1R, KDR, MET, PDGFRA, PDGFRB).
- EGFR group binds NCK2.
- NCK2 binds LIMS2/LIMS1.

Genes
- PIK3CA (108532960): LOW QUALITY PROTEIN: phosphatidylinositol 4,5-bisphosphate 3-kinase catalytic subunit alpha isoform [K00922; EC 2.7.1.153]
- PIK3CD (108539355): phosphatidylinositol 4,5-bisphosphate 3-kinase catalytic subunit delta isoform isoform X1 [K00922; EC 2.7.1.153]
- PIK3CB (108544591): LOW QUALITY PROTEIN: phosphatidylinositol 4,5-bisphosphate 3-kinase catalytic subunit beta isoform [K00922; EC 2.7.1.153]
- CTNNB1 (108542618): catenin beta-1 isoform X1 [K02105]
- PIK3R2 (108534276): phosphatidylinositol 3-kinase regulatory subunit beta [K02649]
- PIK3R3 (108535636): phosphatidylinositol 3-kinase regulatory subunit gamma isoform X1 [K02649]
- PIK3R1 (108541175): phosphatidylinositol 3-kinase regulatory subunit alpha isoform X1 [K02649]
- GSK3B (108541757): glycogen synthase kinase-3 beta isoform X1 [K03083; EC 2.7.11.26]
- VWF (108536508): von Willebrand factor [K03900]
- FGA (108529035): fibrinogen alpha chain [K03903]
- FGB (108529036): fibrinogen beta chain [K03904]
- FGG (108529034): fibrinogen gamma chain isoform X1 [K03905]
- C3 (108534593): complement C3 [K03990]
- EGF (108541026): pro-epidermal growth factor isoform X1 [K04357]
- PDGFA (108542315): LOW QUALITY PROTEIN: platelet-derived growth factor subunit A [K04359]
- EGFR (108522039): epidermal growth factor receptor isoform X1 [K04361; EC 2.7.10.1]
- PDGFRA (108533750): platelet-derived growth factor receptor alpha isoform X1 [K04363; EC 2.7.10.1]
- 108515883: ras-related C3 botulinum toxin substrate 1-like isoform X1 [K04392]
- RAC1 (108523982): ras-related C3 botulinum toxin substrate 1 [K04392]
- CDC42 (108538451): cell division control protein 42 homolog isoform X1 [K04393]
- 108518765: LOW QUALITY PROTEIN: filamin-A-like [K04437]
- FLNA (108518766): filamin-A [K04437]
- AKT3 (108512498): RAC-gamma serine/threonine-protein kinase [K04456; EC 2.7.11.1]
- AKT1 (108521880): LOW QUALITY PROTEIN: RAC-alpha serine/threonine-protein kinase [K04456; EC 2.7.11.1]
- AKT2 (108539069): RAC-beta serine/threonine-protein kinase isoform X1 [K04456; EC 2.7.11.1]
- CCND1 (108538745): G1/S-specific cyclin-D1 [K04503]
- COMP (108515625): cartilage oligomeric matrix protein [K04659]
- THBS3 (108526834): thrombospondin-3 isoform X1 [K04659]
- THBS4 (108528909): thrombospondin-4 [K04659]
- THBS2 (108542407): thrombospondin-2 [K04659]
- ERBB2 (108527784): receptor tyrosine-protein kinase erbB-2 isoform X1 [K05083; EC 2.7.10.1]
- IGF1R (108538668): insulin-like growth factor 1 receptor isoform X1 [K05087; EC 2.7.10.1]
- PDGFRB (108532047): LOW QUALITY PROTEIN: platelet-derived growth factor receptor beta [K05089; EC 2.7.10.1]
- FLT1 (108512923): vascular endothelial growth factor receptor 1 isoform X1 [K05096; EC 2.7.10.1]
- FLT4 (108514173): vascular endothelial growth factor receptor 3 isoform X1 [K05097; EC 2.7.10.1]
- KDR (108531591): vascular endothelial growth factor receptor 2 [K05098; EC 2.7.10.1]
- MET (108528695): LOW QUALITY PROTEIN: hepatocyte growth factor receptor [K05099; EC 2.7.10.1]
- VEGFA (108533452): vascular endothelial growth factor A isoform X1 [K05448]
- VEGFC (108534048): vascular endothelial growth factor C [K05449]
- VEGFD (108539697): vascular endothelial growth factor D [K05449]
- PDGFC (108529019): platelet-derived growth factor C isoform X1 [K05450]
- PDGFD (108534757): platelet-derived growth factor D [K05450]
- IGF1 (108543134): insulin-like growth factor I isoform X1 [K05459]
- HGF (108536940): hepatocyte growth factor isoform X1 [K05460]
- LAMC1 (108512695): laminin subunit gamma-1 [K05635]
- LAMB1 (108540465): laminin subunit beta-1 [K05636]
- LAMA1 (108523928): laminin subunit alpha-1 isoform X1 [K05637]
- LAMA2 (108534366): laminin subunit alpha-2 [K05637]
- CDH1 (108514542): LOW QUALITY PROTEIN: cadherin-1 [K05689]
- ACTG1 (108534125): actin, cytoplasmic 2 [K05692]
- 108538232: LOW QUALITY PROTEIN: actin-like [K05692]
- ACTB (108538237): actin, cytoplasmic 1 [K05692]
- ACTN1 (108533731): alpha-actinin-1 isoform X1 [K05699]
- ACTN4 (108539029): alpha-actinin-4 isoform X1 [K05699]
- VCL (108516871): LOW QUALITY PROTEIN: vinculin [K05700]
- SRC (108519844): proto-oncogene tyrosine-protein kinase Src isoform X1 [K05704; EC 2.7.10.2]
- FN1 (108543178): fibronectin isoform X1 [K05717]
- ITGAL (108535405): LOW QUALITY PROTEIN: integrin alpha-L [K05718]
- ITGB1 (108529400): integrin beta-1 [K05719]
- PTK2 (108544148): focal adhesion kinase 1 [K05725; EC 2.7.10.2]
- ARHGEF6 (108542672): LOW QUALITY PROTEIN: rho guanine nucleotide exchange factor 6 [K05729]
- PXN (108533999): paxillin isoform X1 [K05760]
- COL1A1 (108516437): collagen alpha-1(I) chain [K06236]
- COL1A2 (108517180): LOW QUALITY PROTEIN: collagen alpha-2(I) chain [K06236]
- COL4A6 (108522717): collagen alpha-6(IV) chain-like [K06237]
- COL4A1 (108527057): LOW QUALITY PROTEIN: collagen alpha-1(IV) chain [K06237]
- COL4A2 (108527058): collagen alpha-2(IV) chain [K06237]
- COL4A3 (108538728): collagen alpha-3(IV) chain [K06237]
- COL4A4 (108538749): collagen alpha-4(IV) chain isoform X1 [K06237]
- COL6A5 (108522239): collagen alpha-5(VI) chain [K06238]
- COL6A6 (108522246): collagen alpha-6(VI) chain [K06238]
- 108537207: collagen alpha-4(VI) chain-like [K06238]
- COL6A2 (108539763): collagen alpha-2(VI) chain [K06238]
- COL6A1 (108539779): LOW QUALITY PROTEIN: collagen alpha-1(VI) chain [K06238]
- COL6A3 (108540980): collagen alpha-3(VI) chain isoform X1 [K06238]
- LAMA5 (108535245): LOW QUALITY PROTEIN: laminin subunit alpha-5 [K06240]
- LAMA3 (108536899): laminin subunit alpha-3 [K06240]
- LAMA4 (108512065): laminin subunit alpha-4 isoform X1 [K06241]
- LAMB2 (108527002): laminin subunit beta-2 [K06243]
- LAMB3 (108539549): laminin subunit beta-3 [K06244]
- LAMB4 (108540493): laminin, beta 4 [K06245]
- LAMC2 (108512736): laminin subunit gamma-2 [K06246]
- LAMC3 (108513926): LOW QUALITY PROTEIN: laminin subunit gamma-3 [K06247]
- CHAD (108516431): chondroadherin [K06248]
- RELN (108515151): reelin [K06249; EC 3.4.21.-]
- SPP1 (108544702): osteopontin [K06250]
- VTN (108539950): vitronectin [K06251]
- TNXB (108519897): LOW QUALITY PROTEIN: tenascin-X-like [K06252]
- TNN (108526281): tenascin-N [K06252]
- TNR (108526284): tenascin-R isoform X1 [K06252]
- TNC (108532134): tenascin isoform X1 [K06252]
- IBSP (108526194): bone sialoprotein 2 [K06253]
- TLN1 (108518989): talin-1 isoform X1 [K06271]
- TLN2 (108527660): talin-2 isoform X1 [K06271]
- ILK (108543237): integrin-linked protein kinase isoform X1 [K06272; EC 2.7.11.1]
- PARVB (108514006): beta-parvin isoform X1 [K06275]
- PARVG (108514010): gamma-parvin isoform X1 [K06275]
- PARVA (108535532): alpha-parvin isoform X1 [K06275]
- ITGAM (108528119): integrin alpha-M isoform X1 [K06461]
- ITGAX (108527840): integrin alpha-X isoform X1 [K06462]
- ITGB2 (108539787): LOW QUALITY PROTEIN: integrin beta-2 [K06464]
- ITGA2B (108532191): integrin alpha-IIb isoform X1 [K06476]
- ITGA1 (108522901): integrin alpha-1 [K06480]
- ITGA2 (108522903): integrin alpha-2 [K06481]
- ITGA3 (108516444): integrin alpha-3 isoform X1 [K06482]
- 108526617: integrin alpha-4 [K06483]
- ITGA5 (108514611): integrin alpha-5 [K06484]
- ITGA6 (108522273): integrin alpha-6 isoform X1 [K06485]
- ICAM3 (108517812): intercellular adhesion molecule 3 [K06486]
- ITGAV (108535417): integrin alpha-V isoform X1 [K06487]
- ICAM1 (108534474): intercellular adhesion molecule 1 [K06490]
- ITGB3 (108536294): integrin beta-3 isoform X1 [K06493]
- ICAM2 (108536260): intercellular adhesion molecule 2 isoform X1 [K06523]
- ITGAE (108523085): integrin alpha-E [K06524]
- ITGB4 (108537357): integrin beta-4 isoform X1 [K06525]
- VCAM1 (108524178): vascular cell adhesion protein 1 [K06527]
- ICAM4 (108534475): intercellular adhesion molecule 4 [K06581]
- ITGA7 (108516025): integrin alpha-7 isoform X1 [K06583]
- ITGA8 (108530933): integrin alpha-8 isoform X1 [K06584]
- ITGA9 (108524661): LOW QUALITY PROTEIN: integrin alpha-9 [K06585]
- ITGA10 (108531442): integrin alpha-10 isoform X1 [K06586]
- ITGA11 (108514729): integrin alpha-11 isoform X1 [K06587]
- ITGB5 (108517420): integrin beta-5 [K06588]
- ITGB6 (108527702): LOW QUALITY PROTEIN: integrin beta-6 [K06589]
- ITGB7 (108521588): integrin beta-7 [K06590]
- ITGB8 (108529317): LOW QUALITY PROTEIN: integrin beta-8 [K06591]
- ITGAD (108527690): LOW QUALITY PROTEIN: integrin alpha-D [K06594]
- NPNT (108522625): nephronectin [K06824]
- FBN1 (108530109): fibrillin-1 [K06825]
- MTOR (108539366): serine/threonine-protein kinase mTOR isoform X1 [K07203; EC 2.7.11.1]
- RAC2 (108512764): ras-related C3 botulinum toxin substrate 2 [K07860]
- RAC3 (108534092): ras-related C3 botulinum toxin substrate 3 isoform X1 [K07861]
- COL9A1 (108520396): LOW QUALITY PROTEIN: collagen alpha-1(IX) chain [K08131]
- COL9A2 (108530403): collagen alpha-2(IX) chain isoform X1 [K08131]
- COL9A3 (108535286): collagen alpha-3(IX) chain [K08131]
- CCND2 (108536489): G1/S-specific cyclin-D2 [K10151]
- CCND3 (108533501): LOW QUALITY PROTEIN: G1/S-specific cyclin-D3 [K10152]
- TGFB1 (108536158): transforming growth factor beta-1 isoform X1 [K13375]
- THBS1 (108526966): thrombospondin-1 [K16857]
- VEGFB (108542677): vascular endothelial growth factor B isoform X1 [K16858]
- PGF (108534920): placenta growth factor isoform X1 [K16859]
- FERMT1 (108533219): fermitin family homolog 1 isoform X1 [K17082]
- FERMT2 (108513671): kindlin 2 [K17083]
- FERMT3 (108542587): fermitin family homolog 3 [K17084]
- PDGFB (108520474): platelet-derived growth factor subunit B [K17386]
- COL2A1 (108515958): collagen alpha-1(II) chain isoform X1 [K19719]
- NCK2 (108512467): cytoplasmic protein NCK2 isoform X1 [K19862]
- DMP1 (108526195): dentin matrix acidic phosphoprotein 1 [K23328]
- LIMS2 (108533005): LIM and senescent cell antigen-like-containing domain protein 1/2 [K23354]
- LIMS1 (108536782): LIM and senescent cell antigen-like-containing domain protein 1/2 [K23354]
- FRAS1 (108532504): extracelluar matrix protein FRAS1 [K23379]
- FREM2 (108516603): FRAS1-related extracelluar matrix protein 1/2 [K23380]
- FREM1 (108526431): FRAS1-related extracelluar matrix protein 1/2 [K23380]
- DSPP (108526197): dentin sialophosphoprotein [K23573]
- FLNB (108543601): filamin-B [K27392]

This pathway is Integrin signaling - Rhinopithecus bieti (black snub-nosed monkey).
KEGG pathway rbb04518
